MapMan bin: Multi-process regulation > phosphatidylinositol and inositol phosphate system > degradation > inositol-polyphosphate 1-phosphatase (SAL)
Species: Acer truncatum
Database: MapMan bin assignment (PLAZA 5.0)
Identifier: 27.5.2.3
Parent bin: Multi-process regulation > phosphatidylinositol and inositol phosphate system > degradation

Genes assigned to this bin (1):
- Atru.chr4.879
